Organism: Zea mays
Source: MapMan bin assignment (MapMan store resource 537)

Protein kinase component (7):
- LOC100279227 (Putative AGC protein kinase family protein)
- LOC100280360 (putative AGC protein kinase family protein)
- LOC100285373 (uncharacterized LOC100285373)
- LOC100381537 (putative AGC protein kinase family protein)
- LOC100193886 (AGC (cAMP-dependent cGMP-dependent and protein kinase C) kinase family protein)
- LOC100382815 (uncharacterized LOC100382815)
- LOC103630587 (serine/threonine-protein kinase tricorner-like)

NDR-activator component (6):
LOC100216706, LOC100282811, LOC100384341, LOC100502388, LOC103653992, Zm00001d029476

Protein kinase component (1):
- LOC103644020 (serine/threonine-protein kinase STE20)

Scaffold component (5):
- LOC100285496 (Mo25 superfamily protein)
- LOC103647787 (putative MO25-like protein At5g47540)
- LOC100283342 (protein Mo25)
- LOC100382399 (Putative MO25-like protein)
- LOC100283172 (protein Mo25)

Scaffold component (1):
LOC100278485

MapMan bin: Multi-process regulation > RAM (Regulation of Ace2 and Morphogenesis) signalling
Identifier: 27.12
Parent bin: Multi-process regulation
Child terms with annotated genes: Multi-process regulation > RAM (Regulation of Ace2 and Morphogenesis) signalling > protein kinase component (NDR) (7); Multi-process regulation > RAM (Regulation of Ace2 and Morphogenesis) signalling > NDR-activator component (MOB1/2) (6); Multi-process regulation > RAM (Regulation of Ace2 and Morphogenesis) signalling > protein kinase component (SIK1) (1); Multi-process regulation > RAM (Regulation of Ace2 and Morphogenesis) signalling > scaffold component (MO25) (5); Multi-process regulation > RAM (Regulation of Ace2 and Morphogenesis) signalling > scaffold component (FRY) (1)
